Beta-alanine metabolism in Rhodococcus rhodochrous ATCC 21198
Subsystem of AGORA2 Rhodococcus rhodochrous ATCC 21198, a genome-scale metabolic model of Rhodococcus rhodochrous ATCC 21198, version 2.01. It holds 5 reactions and 28 genes.

- 3-hydroxypropanoyl-CoA(4-) + Water -> 3-hydroxypropionate + Coenzyme A + proton in the cytosol. 3-Hydroxyisobutyryl-Coenzyme A Hydrolase (EC 3.1.2.4), encoded by g.214743.CDS.3533 or g.214743.CDS.161.
- 4-Aminobutanal + Water + Nicotinamide adenine dinucleotide -> 4-Aminobutanoate + 2 proton + Nicotinamide adenine dinucleotide - reduced in the cytosol. Aminobutyraldehyde Dehydrogenase (EC 1.2.1.-, 1.2.1.19, 1.2.1.3), encoded by (g.214743.CDS.3334 or g.214743.CDS.4882 or g.214743.CDS.5624 or g.214743.CDS.2960 or g.214743.CDS.2403 or g.214743.CDS.2791 or g.214743.CDS.2789 or g.214743.CDS.527 or g.214743.CDS.5546 or g.214743.CDS.3599 or g.214743.CDS.4173 or g.214743.CDS.3829 or g.214743.CDS.5371 or g.214743.CDS.3911 or g.214743.CDS.3144 or g.214743.CDS.3145 or g.214743.CDS.3376 or g.214743.CDS.2612 or g.214743.CDS.5835 or g.214743.CDS.4458 or g.214743.CDS.3892) or g.214743.CDS.2670 or g.214743.CDS.4522.
- 4-Aminobutanal + Water + Nicotinamide adenine dinucleotide phosphate <-> 4-Aminobutanoate + 2 proton + Nicotinamide adenine dinucleotide phosphate - reduced in the cytosol. 4-Aminobutyraldehyde:nad[c]+ oxidoreductase (EC 1.2.1.3), encoded by g.214743.CDS.3892 or g.214743.CDS.4458 or g.214743.CDS.5835 or g.214743.CDS.2612 or g.214743.CDS.3376 or g.214743.CDS.3145 or g.214743.CDS.3144 or g.214743.CDS.3911 or g.214743.CDS.5371 or g.214743.CDS.3829 or g.214743.CDS.3599 or g.214743.CDS.4173 or g.214743.CDS.5546 or g.214743.CDS.527 or g.214743.CDS.2791 or g.214743.CDS.2789 or g.214743.CDS.2403 or g.214743.CDS.2960 or g.214743.CDS.5624 or g.214743.CDS.4882 or g.214743.CDS.3334.
- L-aspartate + proton -> beta-alanine + Carbon dioxide in the cytosol. Aspartate 1-Decarboxylase (EC 4.1.1.11, 4.1.1.15), encoded by g.214743.CDS.1488 or g.214743.CDS.2310 or g.214743.CDS.209.
- beta-Aminopropion aldehyde + Water + Nicotinamide adenine dinucleotide -> beta-alanine + 2 proton + Nicotinamide adenine dinucleotide - reduced in the cytosol. Beta-Aminopropion Aldehyde:NAD+ Oxidoreductase, encoded by g.214743.CDS.2789 or g.214743.CDS.2791 or g.214743.CDS.5546 or g.214743.CDS.527 or g.214743.CDS.3334 or g.214743.CDS.4882 or g.214743.CDS.5624 or g.214743.CDS.2960 or g.214743.CDS.2403 or g.214743.CDS.3144 or g.214743.CDS.3145 or g.214743.CDS.3376 or g.214743.CDS.2612 or g.214743.CDS.5835 or g.214743.CDS.4458 or g.214743.CDS.3892 or g.214743.CDS.3599 or g.214743.CDS.4173 or g.214743.CDS.3829 or g.214743.CDS.5371 or g.214743.CDS.3911.

Genes: g.214743.CDS.3533, g.214743.CDS.161, g.214743.CDS.3334, g.214743.CDS.4882, g.214743.CDS.5624, g.214743.CDS.2960, g.214743.CDS.2403, g.214743.CDS.2791, g.214743.CDS.2789, g.214743.CDS.527, g.214743.CDS.5546, g.214743.CDS.3599, g.214743.CDS.4173, g.214743.CDS.3829, g.214743.CDS.5371, g.214743.CDS.3911, g.214743.CDS.3144, g.214743.CDS.3145, g.214743.CDS.3376, g.214743.CDS.2612, g.214743.CDS.5835, g.214743.CDS.4458, g.214743.CDS.3892, g.214743.CDS.2670, g.214743.CDS.4522, g.214743.CDS.1488, g.214743.CDS.2310, g.214743.CDS.209